Galactose metabolism in Xylanimonas allomyrinae

Class: Carbohydrate metabolism. Proteins placed by automatic annotation (unreviewed entries).

Member: UDP-glucose 4-epimerase (EC 5.1.3.2). Genes: galE (ET495_11315, A0A4P6ETN3)
  UDP-alpha-D-glucose = UDP-alpha-D-galactose [RHEA:22168]
